N(7)-methylguanine-tRNA biosynthesis in Johnsonella ignava ATCC 51276

Class: tRNA modification. Proteins placed by automatic annotation (unreviewed entries).

Member: tRNA (guanine(46)-N(7))-methyltransferase (EC 2.1.1.33). Genes: trmB (HMPREF9333_01644, G5GJA4)
  guanosine(46) in tRNA + S-adenosyl-L-methionine = N(7)-methylguanosine(46) in tRNA + S-adenosyl-L-homocysteine [RHEA:42708]
